# Pyrimidine metabolism - Neisseria canis
KEGG pathway nci00240
Organism: Neisseria canis (Prokaryotes > Bacteria > Betaproteobacteria > Neisseria)
The steps and any description are KEGG's general ones. This genome's genes are matched to them by orthology.
Class: Metabolism > Nucleotide metabolism

De novo pyrimidine biosynthesis, glutamine (+ PRPP) => UMP (module M00051, complete in this genome)
1) L-Glutamine => Carbamoyl phosphate. 2 ATP + L-Glutamine + HCO3- + H2O <=> 2 ADP + Orthophosphate + L-Glutamate + Carbamoyl phosphate (R00575, EC 6.3.5.5). Catalysed by carbamoyl-phosphate synthase large subunit: carB (NCTC10296_00236); carbamoyl-phosphate synthase small subunit: carA (NCTC10296_00959).
2) Carbamoyl phosphate => N-Carbamoyl-L-aspartate. Carbamoyl phosphate + L-Aspartate <=> Orthophosphate + N-Carbamoyl-L-aspartate (R01397, EC 2.1.3.2). Catalysed by aspartate carbamoyltransferase catalytic subunit: pyrB (NCTC10296_00439); aspartate carbamoyltransferase regulatory subunit: pyrI (NCTC10296_00438).
3) N-Carbamoyl-L-aspartate <=> (S)-Dihydroorotate. (S)-Dihydroorotate + H2O <=> N-Carbamoyl-L-aspartate (R01993, EC 3.5.2.3). Catalysed by dihydroorotase: pyrC (NCTC10296_01573).
4) (S)-Dihydroorotate <=> Orotate. (S)-Dihydroorotate + Quinone <=> Orotate + Hydroquinone (R01868, EC 1.3.5.2). Catalysed by dihydroorotate dehydrogenase: pyrD (NCTC10296_01138).
5) Orotate + 5-Phospho-alpha-D-ribose 1-diphosphate <=> Orotidine 5'-phosphate. Orotidine 5'-phosphate + Diphosphate <=> Orotate + 5-Phospho-alpha-D-ribose 1-diphosphate (R01870, EC 2.4.2.10). Catalysed by orotate phosphoribosyltransferase: pyrE (NCTC10296_02330).
6) Orotidine 5'-phosphate => UMP. Orotidine 5'-phosphate <=> UMP + CO2 (R00965, EC 4.1.1.23). Catalysed by orotidine-5'-phosphate decarboxylase: pyrF (NCTC10296_02365).

Pyrimidine deoxyribonucleotide biosynthesis, UDP => dTTP (module M00938, complete in this genome)
1) UDP => dUDP. dUDP + Thioredoxin disulfide + H2O <=> Thioredoxin + UDP (R02018, EC 1.17.4.1). Catalysed by ribonucleoside-diphosphate reductase alpha chain: nrdA (NCTC10296_01606); ribonucleoside-diphosphate reductase beta chain: nrdB (NCTC10296_01696).
2) dUDP <=> dUTP. ATP + dUDP <=> ADP + dUTP (R02331, EC 2.7.4.6). Catalysed by nucleoside-diphosphate kinase: ndk (NCTC10296_01597).
3) dUTP => dUMP. dUTP + H2O <=> dUMP + Diphosphate (R02100, EC 3.6.1.23). Catalysed by dUTP diphosphatase: dut (NCTC10296_01659).
4) dUMP => dTMP. dUMP + 5,10-Methylenetetrahydrofolate <=> Dihydrofolate + dTMP (R02101, EC 2.1.1.45). Catalysed by thymidylate synthase: thyA (NCTC10296_01212).
5) dTMP => dTDP. ATP + dTMP <=> ADP + dTDP (R02094, EC 2.7.4.9). Catalysed by dTMP kinase: tmk (NCTC10296_00416).
6) dTDP <=> dTTP. ATP + dTDP <=> ADP + dTTP (R02093, EC 2.7.4.6). Catalysed by nucleoside-diphosphate kinase: ndk.

Pyrimidine ribonucleotide biosynthesis, UMP => UDP/UTP,CDP/CTP (module M00052, complete in this genome)
1) UMP <=> UDP. ATP + UMP <=> ADP + UDP (R00158, EC 2.7.4.22). Catalysed by uridylate kinase: pyrH (NCTC10296_00129).
2) UDP <=> UTP. ATP + UDP <=> ADP + UTP (R00156, EC 2.7.4.6). Catalysed by nucleoside-diphosphate kinase: ndk.
3) UTP => CTP. ATP + UTP + Ammonia <=> ADP + Orthophosphate + CTP (R00571, EC 6.3.4.2). Catalysed by CTP synthase: pyrG (NCTC10296_02127). Alternatively: ATP + UTP + L-Glutamine + H2O <=> ADP + Orthophosphate + CTP + L-Glutamate (R00573, EC 6.3.4.2). Catalysed by CTP synthase: pyrG.
4) CTP <=> CDP. ATP + CDP <=> ADP + CTP (R00570, EC 2.7.4.6). Catalysed by nucleoside-diphosphate kinase: ndk.

Deoxyribonucleotide biosynthesis, ADP/GDP/CDP/UDP => dATP/dGTP/dCTP/dUTP (module M00053, complete in this genome)
1) ADP => dADP. dADP + Thioredoxin disulfide + H2O <=> Thioredoxin + ADP (R02017, EC 1.17.4.1). Catalysed by ribonucleoside-diphosphate reductase alpha chain: nrdA; ribonucleoside-diphosphate reductase beta chain: nrdB.
2) dADP => dATP. ATP + dADP <=> ADP + dATP (R01137, EC 2.7.4.6). Catalysed by nucleoside-diphosphate kinase: ndk.
3) New starting compound: GDP => dGDP. dGDP + Thioredoxin disulfide + H2O <=> GDP + Thioredoxin (R02019, EC 1.17.4.1). Catalysed by ribonucleoside-diphosphate reductase alpha chain: nrdA; ribonucleoside-diphosphate reductase beta chain: nrdB.
4) dGDP => dGTP. ATP + dGDP <=> ADP + dGTP (R01857, EC 2.7.4.6). Catalysed by nucleoside-diphosphate kinase: ndk.
5) New starting compound: CDP => dCDP. dCDP + Thioredoxin disulfide + H2O <=> Thioredoxin + CDP (R02024, EC 1.17.4.1). Catalysed by ribonucleoside-diphosphate reductase alpha chain: nrdA; ribonucleoside-diphosphate reductase beta chain: nrdB.
6) dCDP <=> dCTP. ATP + dCDP <=> ADP + dCTP (R02326, EC 2.7.4.6). Catalysed by nucleoside-diphosphate kinase: ndk.
7) New starting compound: UDP => dUDP. Reaction R02018 (nrdA, nrdB), as in step 1 of module M00938.
8) dUDP <=> dUTP. Reaction R02331 (ndk), as in step 2 of module M00938.

Further reactions
* 3-Oxopropanoate => 3-Hydroxypropanoate. 3-Hydroxypropanoate + NADP+ <=> 3-Oxopropanoate + NADPH + H+ (R09289, EC 1.1.1.-). Catalysed by 3-hydroxy acid dehydrogenase / malonic semialdehyde reductase: ydfG (NCTC10296_01184).
* Uracil => UMP. UMP + Diphosphate <=> Uracil + 5-Phospho-alpha-D-ribose 1-diphosphate (R00966, EC 2.4.2.9). Catalysed by uracil phosphoribosyltransferase: upp (NCTC10296_02425).
* UMP => Uridine. UMP + H2O <=> Uridine + Orthophosphate (R00963, EC 3.1.3.5). Catalysed by 5'/3'-nucleotidase: surE (NCTC10296_02121); 5'-nucleotidase / UDP-sugar diphosphatase: ushA (NCTC10296_00716).
* dUMP => dUDP. ATP + dUMP <=> ADP + dUDP (R02098, EC 2.7.4.9). Catalysed by dTMP kinase: tmk.
* dUMP => Deoxyuridine. dUMP + H2O <=> Deoxyuridine + Orthophosphate (R02102, EC 3.1.3.5). Catalysed by 5'/3'-nucleotidase: surE; 5'-nucleotidase / UDP-sugar diphosphatase: ushA.
* dTMP => Thymidine. dTMP + H2O <=> Thymidine + Orthophosphate (R01569, EC 3.1.3.5). Catalysed by 5'/3'-nucleotidase: surE; 5'-nucleotidase / UDP-sugar diphosphatase: ushA.
* dTTP => dTMP. dTTP + H2O <=> dTMP + Diphosphate (R11323, EC 3.6.1.-). Catalysed by nucleoside triphosphate pyrophosphatase: yhdE (NCTC10296_01290).
* UTP => UMP. UTP + H2O <=> UMP + Diphosphate (R00662, EC 3.6.1.-). Catalysed by nucleoside triphosphate pyrophosphatase: yhdE.
* CTP => CMP. CTP + H2O <=> CMP + Diphosphate (R00515, EC 3.6.1.-). Catalysed by nucleoside triphosphate pyrophosphatase: yhdE.
* CMP => Cytidine. CMP + H2O <=> Cytidine + Orthophosphate (R00511, EC 3.1.3.5). Catalysed by 5'/3'-nucleotidase: surE; 5'-nucleotidase / UDP-sugar diphosphatase: ushA.
* CMP <=> CDP. ATP + CMP <=> ADP + CDP (R00512, EC 2.7.4.25). Catalysed by CMP/dCMP kinase: cmk (NCTC10296_01407).
* dCMP => Deoxycytidine. dCMP + H2O <=> Deoxycytidine + Orthophosphate (R01664, EC 3.1.3.5). Catalysed by 5'/3'-nucleotidase: surE; 5'-nucleotidase / UDP-sugar diphosphatase: ushA.
* dCMP <=> dCDP. ATP + dCMP <=> ADP + dCDP (R01665, EC 2.7.4.25). Catalysed by CMP/dCMP kinase: cmk.
* 2'-Deoxy-5-hydroxymethylcytidine-5'-diphosphate => 2'-Deoxy-5-hydroxymethylcytidine-5'-triphosphate. 2'-Deoxy-5-hydroxymethylcytidine-5'-diphosphate + ATP <=> 2'-Deoxy-5-hydroxymethylcytidine-5'-triphosphate + ADP (R00139, EC 2.7.4.6). Catalysed by nucleoside-diphosphate kinase: ndk.
* dCTP => dUTP. dCTP + H2O <=> dUTP + Ammonia (R02325, EC 3.5.4.13). Catalysed by dCTP deaminase: dcd (NCTC10296_01876).
* 3'-UMP => Uridine. 3'-UMP + H2O <=> Uridine + Orthophosphate (R01877, EC 3.1.3.6). Catalysed by 5'/3'-nucleotidase: surE.
* 3'-CMP => Cytidine. 3'-CMP + H2O <=> Cytidine + Orthophosphate (R02370, EC 3.1.3.6). Catalysed by 5'/3'-nucleotidase: surE.

Modules complete in this genome
* De novo pyrimidine biosynthesis, glutamine (+ PRPP) => UMP (M00051)
* Pyrimidine ribonucleotide biosynthesis, UMP => UDP/UTP,CDP/CTP (M00052)
* Deoxyribonucleotide biosynthesis, ADP/GDP/CDP/UDP => dATP/dGTP/dCTP/dUTP (M00053)
* Pyrimidine deoxyribonucleotide biosynthesis, UDP => dTTP (M00938)
